MapMan bin: RNA biosynthesis > RNA polymerase II-dependent transcription
Species: Secale cereale
Database: MapMan bin assignment (PLAZA 5.0)
Identifier: 15.3
Parent bin: RNA biosynthesis
Child terms with annotated genes: RNA biosynthesis > RNA polymerase II-dependent transcription > RNA polymerase-II assembly and nuclear import (9); RNA biosynthesis > RNA polymerase II-dependent transcription > RNA polymerase-II phosphorylation/dephosphorylation (21); RNA biosynthesis > RNA polymerase II-dependent transcription > transcription initiation (56); RNA biosynthesis > RNA polymerase II-dependent transcription > transcription co-activation (122); RNA biosynthesis > RNA polymerase II-dependent transcription > transcription elongation (34); RNA biosynthesis > RNA polymerase II-dependent transcription > transcription termination (11); RNA biosynthesis > RNA polymerase II-dependent transcription > upstream transcription pausing (3)

RNA biosynthesis > RNA polymerase II-dependent transcription > RNA polymerase-II assembly and nuclear import (9):
- GWHGASIY003986
- GWHGASIY000982
- GWHGASIY043362
- GWHGASIY000779
- GWHGASIY000774
- GWHGASIY038903
- GWHGASIY005508
- GWHGASIY003786
- GWHGASIY018401

RNA biosynthesis > RNA polymerase II-dependent transcription > RNA polymerase-II phosphorylation/dephosphorylation (21):
GWHGASIY003241, GWHGASIY003244, GWHGASIY043878, GWHGASIY009363, GWHGASIY008821, GWHGASIY016718, GWHGASIY003049, GWHGASIY015448, GWHGASIY003245, GWHGASIY003436, GWHGASIY032414, GWHGASIY009795, GWHGASIY015243, GWHGASIY036899, GWHGASIY035050, GWHGASIY021139, GWHGASIY019237, GWHGASIY005320, GWHGASIY019239, GWHGASIY009770, GWHGASIY003255

RNA biosynthesis > RNA polymerase II-dependent transcription > transcription initiation (56):
GWHGASIY016128, GWHGASIY011969, GWHGASIY003265, GWHGASIY017170, GWHGASIY035384, GWHGASIY003266, GWHGASIY010632, GWHGASIY021303, GWHGASIY005654, GWHGASIY033246, GWHGASIY033869, GWHGASIY004252, GWHGASIY007856, GWHGASIY027478, GWHGASIY012685, GWHGASIY015674, GWHGASIY035241, GWHGASIY018601, GWHGASIY035649, GWHGASIY000880, GWHGASIY007855, GWHGASIY009536, GWHGASIY011971, GWHGASIY042527, GWHGASIY035665,
GWHGASIY001092, GWHGASIY005929, GWHGASIY043357, GWHGASIY000176, GWHGASIY022223, GWHGASIY037686, GWHGASIY021917, GWHGASIY000762, GWHGASIY012598, GWHGASIY001680, GWHGASIY038396, GWHGASIY035112, GWHGASIY005813, GWHGASIY035015, GWHGASIY018727, GWHGASIY017325, GWHGASIY043752, GWHGASIY028901, GWHGASIY028902, GWHGASIY024571, GWHGASIY035292, GWHGASIY027117, GWHGASIY004050, GWHGASIY018610, GWHGASIY001787,
GWHGASIY032673, GWHGASIY019721, GWHGASIY005650, GWHGASIY017184, GWHGASIY030767, GWHGASIY029396

RNA biosynthesis > RNA polymerase II-dependent transcription > transcription co-activation (122):
- GWHGASIY000103
- GWHGASIY000827
- GWHGASIY001277
- GWHGASIY001279
- GWHGASIY001416
- GWHGASIY001417
- GWHGASIY001454
- GWHGASIY001591
- GWHGASIY001706
- GWHGASIY001723
- GWHGASIY001727
- GWHGASIY001732
- GWHGASIY001784
- GWHGASIY001992
- GWHGASIY002462
- GWHGASIY002596
- GWHGASIY002848
- GWHGASIY002898
- GWHGASIY003059
- GWHGASIY003064
- GWHGASIY003068
- GWHGASIY003367
- GWHGASIY003400
- GWHGASIY006470
- GWHGASIY006741
- GWHGASIY007007
- GWHGASIY007014
- GWHGASIY007051
- GWHGASIY007360
- GWHGASIY007725
- GWHGASIY007909
- GWHGASIY008056
- GWHGASIY008118
- GWHGASIY008266
- GWHGASIY008308
- GWHGASIY008502
- GWHGASIY009587
- GWHGASIY010863
- GWHGASIY010866
- GWHGASIY010867
- GWHGASIY011322
- GWHGASIY011325
- GWHGASIY011343
- GWHGASIY011512
- GWHGASIY013002
- GWHGASIY013164
- GWHGASIY013840
- GWHGASIY014720
- GWHGASIY015352
- GWHGASIY015625
- GWHGASIY015738
- GWHGASIY015745
- GWHGASIY016131
- GWHGASIY016638
- GWHGASIY016903
- GWHGASIY016904
- GWHGASIY016905
- GWHGASIY017103
- GWHGASIY017107
- GWHGASIY017277
- GWHGASIY018116
- GWHGASIY018936
- GWHGASIY019191
- GWHGASIY019497
- GWHGASIY019755
- GWHGASIY021032
- GWHGASIY021924
- GWHGASIY022065
- GWHGASIY022095
- GWHGASIY022533
- GWHGASIY023570
- GWHGASIY023577
- GWHGASIY023579
- GWHGASIY023582
- GWHGASIY024323
- GWHGASIY024324
- GWHGASIY024616
- GWHGASIY024733
- GWHGASIY024781
- GWHGASIY025509
- GWHGASIY025771
- GWHGASIY025813
- GWHGASIY025818
- GWHGASIY025833
- GWHGASIY025929
- GWHGASIY026126
- GWHGASIY026140
- GWHGASIY026251
- GWHGASIY026303
- GWHGASIY027006
- GWHGASIY027407
- GWHGASIY027558
- GWHGASIY027954
- GWHGASIY028105
- GWHGASIY028426
- GWHGASIY029735
- GWHGASIY030199
- GWHGASIY030200
- GWHGASIY031548
- GWHGASIY031599
- GWHGASIY031658
- GWHGASIY032304
- GWHGASIY032817
- GWHGASIY033031
- GWHGASIY033736
- GWHGASIY034619
- GWHGASIY035267
- GWHGASIY035389
- GWHGASIY035865
- GWHGASIY035873
- GWHGASIY035875
- GWHGASIY036395
- GWHGASIY036397
- GWHGASIY036399
- GWHGASIY036664
- GWHGASIY039200
- GWHGASIY039443
- GWHGASIY041088
- GWHGASIY041097
- GWHGASIY041449
- GWHGASIY041517
- GWHGASIY042048

RNA biosynthesis > RNA polymerase II-dependent transcription > transcription elongation (34):
- GWHGASIY003764
- GWHGASIY004063
- GWHGASIY006818
- GWHGASIY007279
- GWHGASIY007771
- GWHGASIY008405
- GWHGASIY008416
- GWHGASIY009408
- GWHGASIY009410
- GWHGASIY010692
- GWHGASIY012524
- GWHGASIY013370
- GWHGASIY017993
- GWHGASIY019588
- GWHGASIY020171
- GWHGASIY021102
- GWHGASIY024378
- GWHGASIY024961
- GWHGASIY026979
- GWHGASIY028369
- GWHGASIY029690
- GWHGASIY031036
- GWHGASIY031923
- GWHGASIY033378
- GWHGASIY036227
- GWHGASIY036473
- GWHGASIY036822
- GWHGASIY036827
- GWHGASIY038014
- GWHGASIY038644
- GWHGASIY039231
- GWHGASIY040027
- GWHGASIY040588
- GWHGASIY043089

RNA biosynthesis > RNA polymerase II-dependent transcription > transcription termination (11):
GWHGASIY001021, GWHGASIY001514, GWHGASIY014062, GWHGASIY017764, GWHGASIY026928, GWHGASIY026982, GWHGASIY027232, GWHGASIY031735, GWHGASIY034212, GWHGASIY034216, GWHGASIY039921

RNA biosynthesis > RNA polymerase II-dependent transcription > upstream transcription pausing (3):
GWHGASIY019966, GWHGASIY023443, GWHGASIY040850
